One subsystem of EMBL GEMs Rhizobium oryziradicis N19, a genome-scale metabolic model of Rhizobium oryziradicis N19: 27 reactions and 34 genes.
The model file names no subsystems; reactions are grouped by the subsystem or pathway that their identifiers have in BiGG, VMH, KEGG or MetaCyc, so a group may be only a fragment of its pathway.

reaction | equation | compartment | EC | gene rule | PMID
Cytochrome oxidase bd (ubiquinol-8: 2 protons) | 2 H+ [cytosol] + 0.5 O2 [cytosol] + Ubiquinol-8 [cytosol] -> H2O [cytosol] + Ubiquinone-8 [cytosol] + 2 H+ [extracellular space] | several | - | WP_075638348.1 and WP_075638349.1 | -
Cytochrome oxidase bd (ubiquinol-8: 2 protons) (periplasm) | 2 H+ [cytosol] + 0.5 O2 [cytosol] + Ubiquinol-8 [cytosol] -> H2O [cytosol] + Ubiquinone-8 [cytosol] + 2 H+ [periplasm] | several | - | (WP_075638348.1 and WP_075638349.1) or (WP_075639684.1 and WP_083638797.1) | -
Cytochrome oxidase bo3 (ubiquinol-8: 2.5 protons) | 2.5 H+ [cytosol] + 0.5 O2 [cytosol] + Ubiquinol-8 [cytosol] -> H2O [cytosol] + Ubiquinone-8 [cytosol] + 2.5 H+ [extracellular space] | several | - | WP_075641801.1 and WP_075641802.1 and WP_075641803.1 and WP_075641804.1 | -
Cytochrome oxidase bo3 (ubiquinol-8: 4 protons) (periplasm) | 4 H+ [cytosol] + 0.5 O2 [cytosol] + Ubiquinol-8 [cytosol] -> H2O [cytosol] + Ubiquinone-8 [cytosol] + 4 H+ [periplasm] | several | - | WP_075641801.1 and WP_075641802.1 and WP_075641803.1 and WP_075641804.1 | -
Glycerol-3-phosphate dehydrogenase (ubiquinone-8) | Glycerol 3-phosphate + Ubiquinone-8 -> Dihydroxyacetone phosphate + Ubiquinol-8 | cytosol | - | WP_075638454.1 | -
Glucose dehydrogenase (ubiquinone-8 as acceptor) | Ubiquinone-8 [cytosol] + D-Glucose [extracellular space] + H2O [extracellular space] -> Ubiquinol-8 [cytosol] + D-Gluconate [extracellular space] + H+ [extracellular space] | several | - | WP_075640355.1 | -
Glucose dehydrogenase (ubiquinone-8 as acceptor) (periplasm) | Ubiquinone-8 [cytosol] + D-Glucose [periplasm] + H2O [periplasm] -> Ubiquinol-8 [cytosol] + D-Gluconate [periplasm] + H+ [periplasm] | several | - | WP_075640355.1 or WP_075641664.1 | -
L-Lactate dehydrogenase (ubiquinone) | L-Lactate + Ubiquinone-8 -> Pyruvate + Ubiquinol-8 | cytosol | 1.1.2.3 | WP_075638247.1 | -
Pyruvate oxidase | H2O + Pyruvate + Ubiquinone-8 -> Acetate + CO2 + Ubiquinol-8 | cytosol | - | WP_075637641.1 | -
NADH dehydrogenase (ubiquinone-8 ) | H+ + NADH + Ubiquinone-8 -> NAD+ + Ubiquinol-8 | cytosol | - | WP_075641094.1 | -
NADPH Quinone Reductase (Ubiquinone-8) | H+ + NADPH + Ubiquinone-8 -> NADP+ + Ubiquinol-8 | cytosol | - | WP_075640317.1 | -
NAD transhydrogenase | NAD+ + NADPH -> NADH + NADP+ | cytosol | 1.6.1.3 | WP_075640211.1 or (WP_075637793.1 and WP_075637794.1) | -
Nitrate reductase (Ubiquinol-8) | 2 H+ [cytosol] + Nitrate [cytosol] + Ubiquinol-8 [cytosol] -> H2O [cytosol] + Nitrite [cytosol] + Ubiquinone-8 [cytosol] + 2 H+ [extracellular space] | several | - | WP_075639504.1 and WP_075639505.1 and WP_075639506.1 and WP_075639507.1 | -
Nitrite Reductase (NADH) | 5 H+ + 3 NADH + Nitrite -> 2 H2O + 3 NAD+ + Ammonium | cytosol | 1.7.1.4 | WP_075638171.1 and WP_075638172.1 | -
Nitrate reductase (Ubiquinol-8) (periplasm) | 2 H+ [cytosol] + Nitrate [cytosol] + Ubiquinol-8 [cytosol] -> H2O [cytosol] + Nitrite [cytosol] + Ubiquinone-8 [cytosol] + 2 H+ [periplasm] | several | - | WP_075639504.1 and WP_075639505.1 and WP_075639506.1 and WP_075639507.1 | -
QRr | H+ + NADPH + Ubiquinone -> NADP+ + Ubiquinol | cytosol | - | WP_075638581.1 | -
NAD(P) transhydrogenase | NADH [cytosol] + NADP+ [cytosol] + 2 H+ [extracellular space] -> 2 H+ [cytosol] + NAD+ [cytosol] + NADPH [cytosol] | several | 1.6.1.1 | WP_075637793.1 and WP_075637794.1 | -
NAD(P) transhydrogenase (periplasm) | NADH [cytosol] + NADP+ [cytosol] + 2 H+ [periplasm] -> 2 H+ [cytosol] + NAD+ [cytosol] + NADPH [cytosol] | several | 1.6.1.1 | WP_075637793.1 and WP_075637794.1 | -
Thioredoxin reductase (NADPH) | H+ + NADPH + Oxidized thioredoxin -> NADP+ + Reduced thioredoxin | cytosol | 1.8.1.9 | WP_075637661.1 or WP_075639907.1 or WP_075641449.1 or (WP_075639907.1 and WP_075641289.1) | -
CYO1a | 2 H+ [cytosol] + 2 Ferricytochrome c [cytosol] + Ubiquinol [cytosol] -> 2 H+ [extracellular space] + 2 Ferrocytochrome c C42H53FeN8O6S2 [cytosol] + Ubiquinone [cytosol] | several | - | - | -
CYO1b | 0.5 O2 + 2 Ferrocytochrome c C42H53FeN8O6S2 -> H2O + 2 Ferricytochrome c | cytosol | - | WP_075638633.1 and WP_075638635.1 and WP_075638889.1 and WP_083638746.1 | -
Cytochrome oxidase bd (menaquinol-8: 2 protons) (periplasm) | 2 H+ [cytosol] + Menaquinol 8 [cytosol] + 0.5 O2 [cytosol] -> H2O [cytosol] + Menaquinone 8 [cytosol] + 2 H+ [periplasm] | several | - | WP_075638348.1 and WP_075638349.1 | -
L-Lactate dehydrogenase (menaquinone) | L-Lactate + Menaquinone 8 -> Menaquinol 8 + Pyruvate | cytosol | 1.1.2.3 | WP_075638247.1 | -
Nitrate reductase (Menaquinol-8) | 2 H+ [cytosol] + Menaquinol 8 [cytosol] + Nitrate [cytosol] -> H2O [cytosol] + Menaquinone 8 [cytosol] + Nitrite [cytosol] + 2 H+ [extracellular space] | several | - | WP_075639504.1 and WP_075639505.1 and WP_075639506.1 and WP_075639507.1 | -
NADH dehydrogenase (menaquinone-8 & 0 protons) | H+ + Menaquinone 8 + NADH -> Menaquinol 8 + NAD+ | cytosol | - | WP_075640838.1 | -
Nitrate reductase (Menaquinol-8) (periplasm) | 2 H+ [cytosol] + Menaquinol 8 [cytosol] + Nitrate [cytosol] -> H2O [cytosol] + Menaquinone 8 [cytosol] + Nitrite [cytosol] + 2 H+ [periplasm] | several | - | WP_075639504.1 and WP_075639505.1 and WP_075639506.1 and WP_075639507.1 | -
NADPH Quinone Reductase (Menaquinone-8) | H+ + Menaquinone 8 + NADPH -> Menaquinol 8 + NADP+ | cytosol | - | WP_075640838.1 | -

Genes: WP_075638633.1, WP_075638635.1, WP_075638889.1, WP_083638746.1, WP_075638348.1, WP_075638349.1, WP_075639684.1, WP_083638797.1, WP_075641801.1, WP_075641802.1, WP_075641803.1, WP_075641804.1, WP_075638454.1, WP_075640355.1, WP_075641664.1, WP_075638247.1, WP_075640838.1, WP_075641094.1, WP_075640317.1, WP_075640211.1, WP_075637793.1, WP_075637794.1, WP_075639504.1, WP_075639505.1, WP_075639506.1, WP_075639507.1, WP_075638171.1, WP_075638172.1, WP_075637641.1, WP_075638581.1, WP_075637661.1, WP_075639907.1, WP_075641449.1, WP_075641289.1

Subsystem: Oxidative Phosphorylation